Organism: Planomicrobium soli. Proteins placed by automatic annotation (unreviewed entries).

Sub-pathway: FAD from FMN
Step 1 of 1: FAD synthase (EC 2.7.7.2); riboflavin kinase (EC 2.7.1.26). Genes: B0H99_101336 (A0A2P8H781)
  FMN + ATP + H(+) = FAD + diphosphate [RHEA:17237]
  riboflavin + ATP = FMN + ADP + H(+) [RHEA:14357]

Pathway: FAD biosynthesis (cofactor biosynthesis) in Planomicrobium soli.
